MapMan bin: Protein homeostasis > ubiquitin-proteasome system > ubiquitin-fold protein conjugation > Cullin-based ubiquitylation complexes > CUL3-BTB E3 ubiquitin ligase complexes
Species: Chara braunii
Database: MapMan bin assignment (PLAZA 5.0)
Identifier: 19.2.2.8.2
Parent bin: Protein homeostasis > ubiquitin-proteasome system > ubiquitin-fold protein conjugation > Cullin-based ubiquitylation complexes
Child terms with annotated genes: Protein homeostasis > ubiquitin-proteasome system > ubiquitin-fold protein conjugation > Cullin-based ubiquitylation complexes > CUL3-BTB E3 ubiquitin ligase complexes > scaffold component CUL3 (1); Protein homeostasis > ubiquitin-proteasome system > ubiquitin-fold protein conjugation > Cullin-based ubiquitylation complexes > CUL3-BTB E3 ubiquitin ligase complexes > BTB/POZ substrate adaptor activities (2)

Protein homeostasis > ubiquitin-proteasome system > ubiquitin-fold protein conjugation > Cullin-based ubiquitylation complexes > CUL3-BTB E3 ubiquitin ligase complexes > scaffold component CUL3 (1):
CBR_g35043

Protein homeostasis > ubiquitin-proteasome system > ubiquitin-fold protein conjugation > Cullin-based ubiquitylation complexes > CUL3-BTB E3 ubiquitin ligase complexes > BTB/POZ substrate adaptor activities (2):
CBR_g23982, CBR_g54193
